Solute transport > carrier-mediated transport > BART superfamily > AEC family
Asparagus officinalis, MapMan bin assignment (PLAZA 5.0)

Identifier: 24.2.5.2
Parent bin: Solute transport > carrier-mediated transport > BART superfamily
Child terms with annotated genes: Solute transport > carrier-mediated transport > BART superfamily > AEC family > auxin efflux transporter (PIN) (13); Solute transport > carrier-mediated transport > BART superfamily > AEC family > auxin transporter (PILS) (9)

Solute transport > carrier-mediated transport > BART superfamily > AEC family > auxin efflux transporter (PIN) (13):
- evm.TU.AsparagusV1_02.1316.V1.1
- evm.TU.AsparagusV1_03.3005.V1.1
- evm.TU.AsparagusV1_04.1365.V1.1
- evm.TU.AsparagusV1_05.2398.V1.1
- evm.TU.AsparagusV1_05.3518.V1.1
- evm.TU.AsparagusV1_08.1374.V1.1
- evm.TU.AsparagusV1_08.2896.V1.1
- evm.TU.AsparagusV1_10.513.V1.1
- evm.TU.AsparagusV1_10.515.V1.1
- evm.TU.AsparagusV1_Unassigned.1081.V1.1
- evm.TU.AsparagusV1_Unassigned.1174.V1.1
- evm.TU.AsparagusV1_Unassigned.257.V1.1
- evm.TU.AsparagusV1_Unassigned.804.V1.1

Solute transport > carrier-mediated transport > BART superfamily > AEC family > auxin transporter (PILS) (9):
evm.TU.AsparagusV1_07.755.V1.1, evm.TU.AsparagusV1_01.2882.V1.1, evm.TU.AsparagusV1_04.423.V1.1, evm.TU.AsparagusV1_04.424.V1.1, evm.TU.AsparagusV1_01.197.V1.1, evm.TU.AsparagusV1_07.2403.V1.1, evm.TU.AsparagusV1_06.685.V1.1, evm.TU.AsparagusV1_04.3486.V1.1, evm.TU.AsparagusV1_05.1475.V1.1
